Organism: Setaria viridis
Source: MapMan bin assignment (PLAZA 5.0)

Genes assigned to this bin (2):
- LOC117843745 (protein HOTHEAD)
- LOC117860684 (protein HOTHEAD)

MapMan bin: Cell wall organisation > cutin and suberin > cuticular lipid formation > omega-hydroxy fatty acyl dehydrogenase
Identifier: 21.9.1.4
Parent bin: Cell wall organisation > cutin and suberin > cuticular lipid formation
